Organism: Streptomyces spinoverrucosus. Proteins placed by automatic annotation (unreviewed entries).

Other members. Genes: SSP24_07000 (A0A4Y3V9H5)

Pathway: hopanoid biosynthesis (secondary metabolite biosynthesis) in Streptomyces spinoverrucosus.
